Transport, Outer Membrane in Thioalkalivibrio thiocyanoxidans ARh2
Subsystem of EMBL GEMs Thioalkalivibrio thiocyanoxidans ARh2, a genome-scale metabolic model of Thioalkalivibrio thiocyanoxidans ARh2. It holds 18 reactions and 6 genes.
The model file names no subsystems; reactions are grouped by the subsystem or pathway that their identifiers have in BiGG, VMH, KEGG or MetaCyc, so a group may be only a fragment of its pathway.

reaction | equation | compartment | EC | gene rule | PMID
3-methylbutanoic acid transport via diffusion (extracellular to periplasm) | 3-Methylbutanoic acid [extracellular space] <=> 3-Methylbutanoic acid [periplasm] | several | - | WP_018864348.1 | -
4-Hydroxybenzoate transport (extracellular) | 4-Hydroxybenzoate [extracellular space] <=> 4-Hydroxybenzoate [periplasm] | several | - | WP_018864348.1 | -
Fatty acid (dodecanoate) transport via facilitated irreversible diffusion (extracellular to periplasm) | Dodecanoate (n-C12:0) [extracellular space] => Dodecanoate (n-C12:0) [periplasm] | several | - | WP_019623630.1 | -
Fe-enterobactin transport via ton system (extracellular) | Fe-enterobactin [extracellular space] + H+ [periplasm] => H+ [cytosol] + Fe-enterobactin [periplasm] | several | - | - | -
Guanine transport via diffusion (extracellular to periplasm) | Guanine [extracellular space] <=> Guanine [periplasm] | several | - | WP_018864348.1 | -
Hexadecanoate transport via facilitated irreversible diffusion (extracellular to periplasm) | Hexadecanoate (n-C16:0) [extracellular space] => Hexadecanoate (n-C16:0) [periplasm] | several | - | WP_019623630.1 | -
Hexadecenoate transport via facilitated irreversible diffusion (extracellular to periplasm) | Hexadecenoate (n-C16:1) [extracellular space] => Hexadecenoate (n-C16:1) [periplasm] | several | - | WP_019623630.1 | -
Isobutyrate transport via diffusion (extracellular to periplasm) | Isobutyrate [extracellular space] <=> Isobutyrate [periplasm] | several | - | WP_018864348.1 | -
KDO(2)-lipid IV A transport via vector (periplasm to extracellular) | KDO(2)-lipid IV(A) [periplasm] => KDO(2)-lipid IV(A) [extracellular space] | several | - | - | -
Octadecanoate transport via facilitated irreversible diffusion (extracellular to periplasm) | Octadecanoate (n-C18:0) [extracellular space] => Octadecanoate (n-C18:0) [periplasm] | several | - | WP_019623630.1 | -
Octadecenoate (n-C18:1) transport via facilitated irreversible diffusion (extracellular to periplasm) | Octadecenoate (n-C18:1) [extracellular space] => Octadecenoate (n-C18:1) [periplasm] | several | - | WP_019623630.1 | -
Toluene  outer membrane porin transport | Toluene [extracellular space] <=> Toluene [periplasm] | several | - | WP_018864348.1 or WP_019623630.1 | -
Tetradecanoate transport via facilitated irreversible diffusion (extracellular to periplasm) | Tetradecanoate (n-C14:0) [extracellular space] => Tetradecanoate (n-C14:0) [periplasm] | several | - | WP_019623630.1 | -
Tetradecenoate transport via facilitated irreversible diffusion (extracellular to periplasm) | Tetradecenoate (n-C14:1) [extracellular space] => Tetradecenoate (n-C14:1) [periplasm] | several | - | WP_019623630.1 | -
Novobiocin transport via diffusion (extracellular to periplasm) | Novobiocin [extracellular space] <=> Novobiocin [periplasm] | several | - | none (spontaneous) | -
Novobiocin transport via TolC system | H+ [periplasm] + Novobiocin [periplasm] => H+ [cytosol] + Novobiocin [extracellular space] | several | - | (WP_018863467.1 and WP_018864584.1 and WP_019623512.1) or (WP_018863467.1 and WP_018864584.1 and WP_026340359.1) | -
Rifampin transport via diffusion (extracellular to periplasm) | Rifampin [extracellular space] <=> Rifampin [periplasm] | several | - | none (spontaneous) | -
Rifampin transport via TolC system | H+ [periplasm] + Rifampin [periplasm] => H+ [cytosol] + Rifampin [extracellular space] | several | - | (WP_018863467.1 and WP_018864584.1 and WP_019623512.1) or (WP_018863467.1 and WP_018864584.1 and WP_026340359.1) | -